Lipid metabolism > fatty acid biosynthesis > acetyl-CoA generation > plastidial pyruvate dehydrogenase complex > dihydrolipoamide dehydrogenase component E3
Triticum turgidum, MapMan bin assignment (PLAZA 5.0)

Identifier: 5.1.2.2.3
Parent bin: Lipid metabolism > fatty acid biosynthesis > acetyl-CoA generation > plastidial pyruvate dehydrogenase complex

Genes assigned to this bin (1):
- TRITD1Bv1G053510
